Organism: Clostridium lentum. Proteins placed by automatic annotation (unreviewed entries).

Sub-pathway: L-glutamate 5-semialdehyde from L-glutamate
Step 1 of 2: glutamate 5-kinase (EC 2.7.2.11). Genes: proB (H8R92_08110, A0A8I0A7A5)
  L-glutamate + ATP = L-glutamyl 5-phosphate + ADP [RHEA:14877]
Step 2 of 2: glutamate-5-semialdehyde dehydrogenase (EC 1.2.1.41). Genes: proA (H8R92_08115, A0A8I0A9H0)
  L-glutamate 5-semialdehyde + phosphate + NADP(+) = L-glutamyl 5-phosphate + NADPH + H(+) [RHEA:19541]

Sub-pathway: L-proline from L-glutamate 5-semialdehyde
Step 1 of 1: pyrroline-5-carboxylate reductase (EC 1.5.1.2). Genes: proC (H8R92_12050, A0A8I0A7Q9)
  L-proline + NADP(+) = (S)-1-pyrroline-5-carboxylate + NADPH + 2 H(+) [RHEA:14109]
  L-proline + NAD(+) = (S)-1-pyrroline-5-carboxylate + NADH + 2 H(+) [RHEA:14105]

Pathway: L-proline biosynthesis (amino-acid biosynthesis) in Clostridium lentum.
